One subsystem of AGORA2 Enterobacter lignolyticus SCF1, a genome-scale metabolic model of Enterobacter lignolyticus SCF1, version 2.01: 13 reactions and 14 genes.

1. adenylsuccinate lyase, EC 4.3.2.2
   N6-(1,2-Dicarboxyethyl)-AMP ⇌ AMP + Fumarate  (cytosol)
   Genes: ENTCL_RS13235 or ENTCL_RS10135

2. adenylosuccinate lyase, EC 4.3.2.2
   (S)-2-[5-Amino-1-(5-phospho-D-ribosyl)imidazole-4-carboxamido]succinate ⇌ 5-Amino-1-(5-Phospho-D-ribosyl)imidazole-4-carboxamide + Fumarate  (cytosol)
   Genes: ENTCL_RS10135 or ENTCL_RS13235

3. Phosphoribosylaminoimidazolecarboxamide Formyltransferase, EC 2.1.2.3
   10-Formyltetrahydrofolate + 5-Amino-1-(5-Phospho-D-ribosyl)imidazole-4-carboxamide ⇌ 5-Formamido-1-(5-phospho-D-ribosyl)imidazole-4-carboxamide + 5,6,7,8-Tetrahydrofolate  (cytosol)
   Genes: 701347.4.4231_12.peg

4. IMP Cyclohydrolase, EC 2.1.2.3, 3.5.4.10
   Water + IMP ⇌ 5-Formamido-1-(5-phospho-D-ribosyl)imidazole-4-carboxamide  (cytosol)
   Genes: 701347.4.4231_12.peg

5. Glutamine Phosphoribosyldiphosphate Amidotransferase, EC 2.4.2.14
   L-glutamine + Water + 5-Phospho-alpha-D-ribose 1-diphosphate → L-glutamate + Diphosphate + 5-Phospho-beta-D-ribosylamine  (cytosol)
   Genes: 701347.4.1434.peg

6. phosphoribosylglycinamide synthetase, EC 6.3.4.13
   ATP + Glycine + 5-Phospho-beta-D-ribosylamine → ADP + N1-(5-Phospho-D-ribosyl)glycinamide + proton + hydrogenphosphate  (cytosol)
   Genes: 701347.4.4232.peg

7. phosphoribosylglycinamide formyltransferase, irreversible, EC 2.1.2.2
   10-Formyltetrahydrofolate + N1-(5-Phospho-D-ribosyl)glycinamide → N2-Formyl-N1-(5-phospho-D-ribosyl)glycinamide + proton + 5,6,7,8-Tetrahydrofolate  (cytosol)
   Genes: 701347.4.1287_3.peg or 701347.4.1963_4.peg

8. Phosphoribosylformylglycinamidine Synthase, EC 6.3.5.3
   ATP + N2-Formyl-N1-(5-phospho-D-ribosyl)glycinamide + L-glutamine + Water → ADP + 2-(Formamido)-N1-(5-phospho-D-ribosyl)acetamidine + L-glutamate + proton + hydrogenphosphate  (cytosol)
   Genes: 701347.4.1202_5_6.peg or 701347.4.1202_5_6.peg

9. phosphoribosylaminoimidazole synthase, EC 6.3.3.1
   ATP + 2-(Formamido)-N1-(5-phospho-D-ribosyl)acetamidine → ADP + 5-amino-1-(5-phospho-D-ribosyl)imidazole + 2 proton + hydrogenphosphate  (cytosol)
   Genes: 701347.4.1288_8.peg

10. Phosphoribosylaminoimidazole carboxylase, EC 4.1.1.21
   5-amino-1-(5-phospho-D-ribosyl)imidazole + ATP + Bicarbonate → 5-amino-1-(5-phospho-D-ribosyl)imidazole-4-carboxylate + ADP + proton + hydrogenphosphate  (cytosol)
   Genes: 701347.4.3351_22.peg or 701347.4.3352_9.peg

11. phosphoribosylaminoimidazolesuccinocarboxamide synthase, EC 6.3.2.6
   5-amino-1-(5-phospho-D-ribosyl)imidazole-4-carboxylate + L-aspartate + ATP → (S)-2-[5-Amino-1-(5-phospho-D-ribosyl)imidazole-4-carboxamido]succinate + ADP + proton + hydrogenphosphate  (cytosol)
   Genes: 701347.4.1307_10.peg

12. GAR transformylase-T, EC 2.1.2.-
   ATP + Formate + N1-(5-Phospho-D-ribosyl)glycinamide → ADP + N2-Formyl-N1-(5-phospho-D-ribosyl)glycinamide + proton + hydrogenphosphate  (cytosol)
   Genes: ENTCL_RS09695

13. Insosine Kinase, EC 2.7.1.73
   ATP + Inosine → ADP + proton + IMP  (cytosol)
   Genes: ENTCL_RS16530

Genes: ENTCL_RS13235, ENTCL_RS10135, 701347.4.4231_12.peg, 701347.4.3351_22.peg, 701347.4.3352_9.peg, 701347.4.1287_3.peg, 701347.4.1963_4.peg, ENTCL_RS09695, 701347.4.1434.peg, ENTCL_RS16530, 701347.4.4232.peg, 701347.4.1288_8.peg, 701347.4.1307_10.peg, 701347.4.1202_5_6.peg

Subsystem: Purine synthesis